1,6-anhydro-N-acetylmuramate degradation in Pararcticibacter amylolyticus

Class: Amino-sugar metabolism. Proteins placed by automatic annotation (unreviewed entries).

Member: anhydro-N-acetylmuramic acid kinase (EC 2.7.1.170). Genes: anmK (DDR33_01570, A0A2U2PN86)
  1,6-anhydro-N-acetyl-beta-muramate + ATP + H2O = N-acetyl-D-muramate 6-phosphate + ADP + H(+) [RHEA:24952]
